Pathway: Methane metabolism - Brevibacterium sp. CS2
KEGG pathway bri00680
Organism: Brevibacterium sp. CS2 (Prokaryotes > Bacteria > Actinomycetota > Brevibacterium)
Derived from the reference map by orthology, which does not show that the pathway is active here.
Class: Metabolism > Energy metabolism

Serine biosynthesis, glycerate-3P => serine (module M00020, complete in this genome):
1) 3-Phospho-D-glycerate => 3-Phosphonooxypyruvate. 3-Phospho-D-glycerate + NAD+ <=> 3-Phosphonooxypyruvate + NADH + H+ (R01513, EC 1.1.1.95). Catalysed by D-3-phosphoglycerate dehydrogenase / 2-oxoglutarate reductase: FDF13_14055.
2) 3-Phosphonooxypyruvate => O-Phospho-L-serine. O-Phospho-L-serine + 2-Oxoglutarate <=> 3-Phosphonooxypyruvate + L-Glutamate (R04173, EC 2.6.1.52). Catalysed by phosphoserine aminotransferase: FDF13_06310.
3) O-Phospho-L-serine => L-Serine. O-Phospho-L-serine + H2O <=> L-Serine + Orthophosphate (R00582, EC 3.1.3.3). Catalysed by phosphoserine phosphatase: serB (FDF13_11370).

F420 biosynthesis, archaea (module M00378, partly present):
1) 5-Amino-6-(1-D-ribitylamino)uracil => 5-Amino-5-(4-hydroxybenzyl)-6-(D-ribitylimino)-5,6-dihydrouracil. Reaction R12161. No gene is listed for this step.
2) 5-Amino-5-(4-hydroxybenzyl)-6-(D-ribitylimino)-5,6-dihydrouracil => 7,8-Didemethyl-8-hydroxy-5-deazariboflavin. Reaction R12162. No gene is listed for this step.
3) New starting compound: (2S)-2-Phospholactate => (2S)-Lactyl-2-diphospho-5'-guanosine. Reaction R09397. No gene is listed for this step.
4) (2S)-Lactyl-2-diphospho-5'-guanosine + 7,8-Didemethyl-8-hydroxy-5-deazariboflavin => Coenzyme F420-0. 7,8-Didemethyl-8-hydroxy-5-deazariboflavin + (2S)-Lactyl-2-diphospho-5'-guanosine <=> Coenzyme F420-0 + GMP (R09398, EC 2.7.8.28). Catalysed by LPPG:FO 2-phospho-L-lactate transferase: FDF13_08045.
5) Coenzyme F420-0 => Coenzyme F420-1. Coenzyme F420-0 + GTP + L-Glutamate <=> Coenzyme F420-1 + GDP + Orthophosphate (R09399, EC 6.3.2.31). Catalysed by coenzyme F420-0:L-glutamate ligase / coenzyme F420-1:gamma-L-glutamate ligase: FDF13_08040.
6) Coenzyme F420-1 => Coenzyme F420. Coenzyme F420-1 + GTP + L-Glutamate <=> Coenzyme F420 + GDP + Orthophosphate (R09400, EC 6.3.2.34). Catalysed by coenzyme F420-0:L-glutamate ligase / coenzyme F420-1:gamma-L-glutamate ligase: FDF13_08040.

Formaldehyde assimilation, ribulose monophosphate pathway (module M00345, partly present):
1) D-Ribulose 5-phosphate + Formaldehyde => D-arabino-Hex-3-ulose 6-phosphate. Reaction R05338. No gene is listed for this step.
2) D-arabino-Hex-3-ulose 6-phosphate => D-Fructose 6-phosphate. Reaction R05339. No gene is listed for this step.
3) D-Fructose 6-phosphate => D-Fructose 1,6-bisphosphate. ATP + D-Fructose 6-phosphate <=> ADP + D-Fructose 1,6-bisphosphate (R00756, EC 2.7.1.11). Catalysed by ATP-dependent phosphofructokinase / diphosphate-dependent phosphofructokinase: FDF13_00490.
4) D-Fructose 1,6-bisphosphate <=> D-Glyceraldehyde 3-phosphate. D-Fructose 1,6-bisphosphate <=> Glycerone phosphate + D-Glyceraldehyde 3-phosphate (R01068, EC 4.1.2.13). Catalysed by fructose-bisphosphate aldolase, class I: FDF13_14430; fructose-bisphosphate aldolase, class II: fbaA (FDF13_05210).

Further reactions:
* Glycine => L-Serine. 5,10-Methylenetetrahydrofolate + Glycine + H2O <=> Tetrahydrofolate + L-Serine (R00945, EC 2.1.2.1). Catalysed by glycine hydroxymethyltransferase: FDF13_00245, FDF13_02325.
* 2-Phospho-D-glycerate <=> Phosphoenolpyruvate. 2-Phospho-D-glycerate <=> Phosphoenolpyruvate + H2O (R00658, EC 4.2.1.11). Catalysed by enolase 1/2/3: FDF13_07785.
* Oxaloacetate => (S)-Malate. (S)-Malate + NAD+ <=> Oxaloacetate + NADH + H+ (R00342, EC 1.1.1.37). Catalysed by malate dehydrogenase: FDF13_12330.
* Acetate <=> Acetyl-CoA. ATP + Acetate + CoA <=> AMP + Diphosphate + Acetyl-CoA (R00235, EC 6.2.1.1). Catalysed by acetyl-CoA synthetase: acs (FDF13_01260), FDF13_04010, acs (FDF13_09855).
* (2R)-3-Sulfolactate => 3-Sulfopyruvate. (2R)-3-Sulfolactate + NAD+ <=> 3-Sulfopyruvate + NADH + H+ (R07136, EC 1.1.1.37). Catalysed by malate dehydrogenase: FDF13_12330.
* D-Fructose 1,6-bisphosphate => D-Fructose 6-phosphate. D-Fructose 1,6-bisphosphate + H2O <=> D-Fructose 6-phosphate + Orthophosphate (R00762, EC 3.1.3.11). Catalysed by fructose-1,6-bisphosphatase II: glpX (FDF13_08430).
* L-Serine => 5,10-Methylenetetrahydromethanopterin. L-Serine + 5,6,7,8-Tetrahydromethanopterin <=> 5,10-Methylenetetrahydromethanopterin + Glycine + H2O (R09099, EC 2.1.2.1). Catalysed by glycine hydroxymethyltransferase: FDF13_00245, FDF13_02325.
* 2-Phospho-D-glycerate <=> 3-Phospho-D-glycerate (R01518, EC 5.4.2.11). Catalysed by 2,3-bisphosphoglycerate-dependent phosphoglycerate mutase: FDF13_05960; 2,3-bisphosphoglycerate-dependent phosphoglycerate mutase: FDF13_02420.
* Enolpyruvoyl-2-diphospho-5'-guanosine + 7,8-Didemethyl-8-hydroxy-5-deazariboflavin => Dehydro coenzyme F420-0. Enolpyruvoyl-2-diphospho-5'-guanosine + 7,8-Didemethyl-8-hydroxy-5-deazariboflavin <=> GMP + Dehydro coenzyme F420-0 (R12648, EC 2.7.8.28). Catalysed by LPPG:FO 2-phospho-L-lactate transferase: FDF13_08045.
* Formate => CO2. Formate + NAD+ <=> H+ + CO2 + NADH (R00519, EC 1.17.1.9). Catalysed by formate dehydrogenase major subunit: FDF13_13145, FDF13_13150; formate dehydrogenase iron-sulfur subunit: FDF13_13140.

Modules complete in this genome:
* Serine biosynthesis, glycerate-3P => serine (M00020)
